volatile benzenoid biosynthesis I (ester formation)

Organism: Kalanchoe fedtschenkoi
Source: KfedtschenkoiCyc enzyme list, placed on PMN pathways by enzyme name (computationally predicted pathway/genome database)

Steps:
1. benzyl alcohol + acetyl-CoA => benzyl acetate + coenzyme A (EC 2.3.1.224; RXN-6762)
   enzyme: acetyl-coenzyme A:acetyl alcohol acetyltransferase, encoded by Kaladp0093s0001
2. benzyl alcohol + benzoyl-CoA => benzyl benzoate + coenzyme A (EC 2.3.1.196; RXN-6724)
   enzyme: benzoyl-CoA:benzyl alcohol benzoyltransferase, encoded by Kaladp1055s0001, Kaladp1055s0003, Kaladp0047s0196, Kaladp0047s0197, Kaladp0011s0998, Kaladp0055s0498, Kaladp0040s0436, Kaladp0093s0031, Kaladp0093s0032, Kaladp1222s0058, Kaladp0032s0097, Kaladp0032s0100, Kaladp0032s0102, Kaladp0032s0106, Kaladp0032s0099, Kaladp0032s0101
3. S-adenosyl-L-methionine + salicylate => methylsalicylate + S-adenosyl-L-homocysteine (EC 2.1.1.274; RXN-6723)
   enzyme: salicylate 1-O-methyltransferase, encoded by Kaladp0016s0266, Kaladp0024s0955, Kaladp0024s0954, Kaladp0060s0048
4. S-adenosyl-L-methionine + benzoate => methyl benzoate + S-adenosyl-L-homocysteine (EC 2.1.1.273; RXN-6722)
   enzyme: S-adenosyl-L-methionine:benzoic acid carboxymethyltransferase, encoded by Kaladp0016s0266, Kaladp0024s0955, Kaladp0024s0954, Kaladp0060s0048

Genes (21): Kaladp0093s0001, Kaladp1055s0001, Kaladp1055s0003, Kaladp0047s0196, Kaladp0047s0197, Kaladp0011s0998, Kaladp0055s0498, Kaladp0040s0436, Kaladp0093s0031, Kaladp0093s0032, Kaladp1222s0058, Kaladp0032s0097, Kaladp0032s0100, Kaladp0032s0102, Kaladp0032s0106, Kaladp0032s0099, Kaladp0032s0101, Kaladp0016s0266, Kaladp0024s0955, Kaladp0024s0954, Kaladp0060s0048

Identifier: PWY-4203
Pathway class: Volatile Benzenoid Biosynthesis
Evidence in the reference record: author statement, experimental
References: PMID 15326281, 12732318, 9489012, 14617060, 12226525

Summary (from the reference record of this pathway):
General information: A broad variety of volatile ester compounds have been found to constitute components of complex cocktails in numerous plants emitted to serve in both reproductive and vegetative processes. More than 1.000 low-molecular-weight organic compounds have been identified to date [PMID 15326281], most of them components of floral scents. The flower volatiles function as pollinator attractants but may also be involved in defense mechanism, such as airborne signals to attract natural predators of herbivores [PMID 12732318], to directly repel herbivores or to activate defense-related genes in neighboring plants or healthy tissue in infected plants. Methylbenzoate, methylsalicylate, benzylbenzoate and benzylacetate are found and investigated in floral scents of Clarkia breweri and Arabidopsis thaliana. Together with cinnamoic esters, terpenoids, fatty acid derivatives, C5-branched compounds, and various nitrogen and sulfur containing compounds [PMID 15326281] benzenoid esters form the core of physiologically active volatiles in plants. Certain volatiles such as methylsalicylate and methyl jasmonate (jasmonic acid biosynthesis) are also thought to be involved in cell-to-cell signaling. Special information: The acetyl CoA:acetyl alcohol acetyltransferase (BEAT) catalyzes the formation of benzylacetate in Clarkia breweri which represents 20 to 40% of the total scent output of this plant. Two other major volatiles benzylbenzoate and methylsalicylate account for 5% each of the scent [PMID 9489012]. In Arabidopsis thaliana the emission of methylsalicylate and methylbenzoate has been observed as a response to biotic and abiotic stress. The enzyme(s) catalyzing those reactions SAMT (salicylic acid methyltransferase) and BAMT (benzoic acid methyltransferase) - together with the THeobromine synthase termed as SABATH family - represent a structural related group with no significant sequence similarity to other methyltransferases. The Arabidopsis thaliana gene AtBSMT1 and its ortholog in Arabidopsis lyrata (AlBSMT1) can use both substrates (salicylic acid, benzoic acid) but express different substrate affinities [PMID 14617060]. Benzoyl-coenzyme A (CoA):benzyl alcohol benzoyl transferase (BEBT) identified from Clarkia breweri catalyzes the formation of benzylbenzoate (a major volatile) with a broader substrate specificity towards other alcohols and acetyl CoAs. Interestingly, the most similar protein to BEBT found in Arabidopsis does not accept benzoyl CoA but catalyzes the formation of cis-3-hexen-1-yl acetate, another green-leaf volatile using acetyl CoA as substrate [PMID 12226525].
